Organism: Populus trichocarpa
Source: MapMan bin assignment (PLAZA 5.0)

Genes assigned to this bin (1):
- LOC7490755 (histone deacetylase 9)

MapMan bin: Chromatin organisation > post-translational histone modification > histone deacetylation > HD1 histone deacetylase family > class-I histone deacetylase activities > HDA9-PWR deacetylation complex > deacetylase component HDA9
Identifier: 12.3.2.1.1.1.1
Parent bin: Chromatin organisation > post-translational histone modification > histone deacetylation > HD1 histone deacetylase family > class-I histone deacetylase activities > HDA9-PWR deacetylation complex
